EMBL GEMs Thermosipho africanus TCF52B: Glycerophospholipid metabolism
Organism: Thermosipho africanus TCF52B
82 reactions and 11 genes.
The model file names no subsystems; reactions are grouped by the subsystem or pathway that their identifiers have in BiGG, VMH, KEGG or MetaCyc, so a group may be only a fragment of its pathway.

1. 2-acyl-glycerophospho-ethanolamine acyltransferase (n-C16:0) (2AGPEAT160), EC 2.3.1.40
   2-Acyl-sn-glycero-3-phosphoethanolamine (n-C16:0) + ATP + Hexadecanoate (n-C16:0) => AMP + Phosphatidylethanolamine (dihexadecanoyl, n-C16:0) + Diphosphate  (cytosol)

2. Acyl-(acyl carrier protein):phosphate acyltransferase (C12:0) (ACPPAT120)
   Dodecanoyl-ACP (n-C12:0ACP) + H+ + Phosphate => Acyl carrier protein + Dodecanoly-phosphate (n-C12:0)  (cytosol)
   Genes: WP_012579808.1

3. Acyl-phosphate:glycerol-3-phosphate acyltransferase (C12:0) (APG3PAT120)
   Dodecanoly-phosphate (n-C12:0) + Glycerol 3-phosphate => 1-dodecanoyl-sn-glycerol 3-phosphate + H+ + Phosphate  (cytosol)
   Genes: WP_004100835.1

4. 1-tetradecanoyl-sn-glycerol 3-phosphate O-acyltransferase (n-C12:0) (AGPAT120), EC 2.3.1.51
   1-dodecanoyl-sn-glycerol 3-phosphate + Dodecanoyl-ACP (n-C12:0ACP) => Acyl carrier protein + 1,2-didodecanoyl-sn-glycerol 3-phosphate  (cytosol)

5. CDP-diacylglycerol synthetase (n-C12:0) (DASYN120), EC 2.7.7.41
   CTP + H+ + 1,2-didodecanoyl-sn-glycerol 3-phosphate => CDP-1,2-didodecanoylglycerol + Diphosphate  (cytosol)
   Genes: WP_004102845.1

6. Phosphatidylserine syntase (n-C12:0) (PSSA120), EC 2.7.8.8
   CDP-1,2-didodecanoylglycerol + L-Serine => CMP + H+ + Phosphatidylserine (didodecanoyl, n-C12:0)  (cytosol)

7. Phosphatidylserine decarboxylase (n-C12:0) (PSD120), EC 4.1.1.65
   H+ + Phosphatidylserine (didodecanoyl, n-C12:0) => CO2 + Phosphatidylethanolamine (didodecanoyl, n-C12:0)  (cytosol)

8. Phosphatidate phosphatase (n-C12:0) (PAPA120)
   H2O + 1,2-didodecanoyl-sn-glycerol 3-phosphate => 1,2-Diacyl-sn-glycerol (didodecanoyl, n-C12:0) + Phosphate  (cytosol)

9. Diacylglycerol kinase (n-C12:0) (DAGK120)
   1,2-Diacyl-sn-glycerol (didodecanoyl, n-C12:0) + ATP => ADP + H+ + 1,2-didodecanoyl-sn-glycerol 3-phosphate  (cytosol)
   Genes: WP_004103474.1

10. Acyl-(acyl carrier protein):phosphate acyltransferase (C14:0) (ACPPAT140)
   H+ + Myristoyl-ACP (n-C14:0ACP) + Phosphate => Acyl carrier protein + Tetradecanoyl-phosphate (n-C14:0)  (cytosol)
   Genes: WP_012579808.1

11. Acylphosphatase (C14:0) (APH140)
   H2O + Tetradecanoyl-phosphate (n-C14:0) => 2 H+ + Phosphate + Tetradecanoate (n-C14:0)  (cytosol)

12. Acyl-(acyl carrier protein):phosphate acyltransferase (C14:1) (ACPPAT141)
   H+ + Phosphate + Cis-tetradec-7-enoyl-[acyl-carrier protein] (n-C14:1) => Acyl carrier protein + Tetradecanoyl-phosphate (n-C14:1)  (cytosol)
   Genes: WP_012579808.1

13. Acylphosphatase (C14:1) (APH141)
   H2O + Tetradecanoyl-phosphate (n-C14:1) => 2 H+ + Phosphate + Tetradecenoate (n-C14:1)  (cytosol)

14. 2-acyl-glycerophospho-ethanolamine acyltransferase (n-C14:1) (2AGPEAT141)
   2-Acyl-sn-glycero-3-phosphoethanolamine (n-C14:1) + ATP + Tetradecenoate (n-C14:1) => AMP + Phosphatidylethanolamine (ditetradec-7-enoyl, n-C14:1) + Diphosphate  (cytosol)

15. Acyl-(acyl carrier protein):phosphate acyltransferase (C16:0) (ACPPAT160)
   H+ + Palmitoyl-ACP (n-C16:0ACP) + Phosphate => Acyl carrier protein + Hexadecanoyl-phosphate (n-C16:0)  (cytosol)
   Genes: WP_012579808.1

16. Acyl-phosphate:glycerol-3-phosphate acyltransferase (C16:0) (APG3PAT160)
   Glycerol 3-phosphate + Hexadecanoyl-phosphate (n-C16:0) => 1-hexadecanoyl-sn-glycerol 3-phosphate + H+ + Phosphate  (cytosol)
   Genes: WP_004100835.1

17. 1-hexadecanoyl-sn-glycerol 3-phosphate O-acyltransferase (n-C16:0) (AGPAT160), EC 2.3.1.51
   1-hexadecanoyl-sn-glycerol 3-phosphate + Palmitoyl-ACP (n-C16:0ACP) => Acyl carrier protein + 1,2-dihexadecanoyl-sn-glycerol 3-phosphate  (cytosol)
   Genes: WP_004101999.1 or WP_012579524.1

18. CDP-diacylglycerol synthetase (n-C16:0) (DASYN160), EC 2.7.7.41
   CTP + H+ + 1,2-dihexadecanoyl-sn-glycerol 3-phosphate => CDP-1,2-dihexadecanoylglycerol + Diphosphate  (cytosol)
   Genes: WP_004102403.1 or WP_004102845.1

19. Phosphatidylglycerol synthase (n-C16:0) (PGSA160), EC 2.7.8.5
   CDP-1,2-dihexadecanoylglycerol + Glycerol 3-phosphate => CMP + H+ + Phosphatidylglycerophosphate (dihexadecanoyl, n-C16:0)  (cytosol)
   Genes: WP_004101927.1

20. Phosphatidylglycerol phosphate phosphatase (n-C16:0) (PGPP160), EC 3.1.3.27
   H2O + Phosphatidylglycerophosphate (dihexadecanoyl, n-C16:0) => Phosphatidylglycerol (dihexadecanoyl, n-C16:0) + Phosphate  (cytosol)

21. Acyl-(acyl carrier protein):phosphate acyltransferase (C16:1) (ACPPAT161)
   H+ + Cis-hexadec-9-enoyl-[acyl-carrier protein] (n-C16:1) + Phosphate => Acyl carrier protein + Hexadecanoyl-phosphate (n-C16:1)  (cytosol)
   Genes: WP_012579808.1

22. Acyl-phosphate:glycerol-3-phosphate acyltransferase (C16:1) (APG3PAT161)
   Glycerol 3-phosphate + Hexadecanoyl-phosphate (n-C16:1) => 1-hexadec-9-enoyl-sn-glycerol 3-phosphate + H+ + Phosphate  (cytosol)
   Genes: WP_004100835.1

23. 1-hexadec-7-enoyl-sn-glycerol 3-phosphate O-acyltransferase (n-C16:1) (AGPAT161), EC 2.3.1.51
   1-hexadec-9-enoyl-sn-glycerol 3-phosphate + Cis-hexadec-9-enoyl-[acyl-carrier protein] (n-C16:1) => Acyl carrier protein + 1,2-dihexadec-9-enoyl-sn-glycerol 3-phosphate  (cytosol)
   Genes: WP_004101999.1

24. CDP-diacylglycerol synthetase (n-C16:1) (DASYN161), EC 2.7.7.41
   CTP + H+ + 1,2-dihexadec-9-enoyl-sn-glycerol 3-phosphate => CDP-1,2-dihexadec-9-enoylglycerol + Diphosphate  (cytosol)
   Genes: WP_004102845.1

25. Phosphatidylserine syntase (n-C16:1) (PSSA161), EC 2.7.8.8
   CDP-1,2-dihexadec-9-enoylglycerol + L-Serine => CMP + H+ + Phosphatidylserine (dihexadec-9-enoyl, n-C16:1)  (cytosol)

26. Phosphatidylserine decarboxylase (n-C16:1) (PSD161), EC 4.1.1.65
   H+ + Phosphatidylserine (dihexadec-9-enoyl, n-C16:1) => CO2 + Phosphatidylethanolamine (dihexadec-9enoyl, n-C16:1)  (cytosol)

27. Acyl-(acyl carrier protein):phosphate acyltransferase (C18:0) (ACPPAT180)
   H+ + Octadecanoyl-ACP (n-C18:0ACP) + Phosphate => Acyl carrier protein + Octadecanoyl-phosphate (n-C18:0)  (cytosol)
   Genes: WP_012579808.1

28. Acyl-phosphate:glycerol-3-phosphate acyltransferase (C18:0) (APG3PAT180)
   Glycerol 3-phosphate + Octadecanoyl-phosphate (n-C18:0) => 1-octadecanoyl-sn-glycerol 3-phosphate + H+ + Phosphate  (cytosol)
   Genes: WP_004100835.1

29. 1-octadecanoyl-sn-glycerol 3-phosphate O-acyltransferase (n-C18:0) (AGPAT180), EC 2.3.1.51
   1-octadecanoyl-sn-glycerol 3-phosphate + Octadecanoyl-ACP (n-C18:0ACP) => Acyl carrier protein + 1,2-dioctadecanoyl-sn-glycerol 3-phosphate  (cytosol)
   Genes: WP_004101999.1

30. CDP-diacylglycerol synthetase (n-C18:0) (DASYN180), EC 2.7.7.41
   CTP + H+ + 1,2-dioctadecanoyl-sn-glycerol 3-phosphate => CDP-1,2-dioctadecanoylglycerol + Diphosphate  (cytosol)
   Genes: WP_004102845.1

31. Phosphatidylglycerol synthase (n-C18:0) (PGSA180), EC 2.7.8.5
   CDP-1,2-dioctadecanoylglycerol + Glycerol 3-phosphate => CMP + H+ + Phosphatidylglycerophosphate (dioctadecanoyl, n-C18:0)  (cytosol)

32. Phosphatidate phosphatase (n-C18:0) (PAPA180)
   H2O + 1,2-dioctadecanoyl-sn-glycerol 3-phosphate => 1,2-Diacyl-sn-glycerol (dioctadecanoyl, n-C18:0) + Phosphate  (cytosol)

33. Diacylglycerol kinase (n-C18:0) (DAGK180)
   1,2-Diacyl-sn-glycerol (dioctadecanoyl, n-C18:0) + ATP => ADP + H+ + 1,2-dioctadecanoyl-sn-glycerol 3-phosphate  (cytosol)
   Genes: WP_004103474.1

34. Acyl-(acyl carrier protein):phosphate acyltransferase (C18:1) (ACPPAT181)
   H+ + Cis-octadec-11-enoyl-[acyl-carrier protein] (n-C18:1) + Phosphate => Acyl carrier protein + Octadecanoyl-phosphate (n-C18:1)  (cytosol)
   Genes: WP_012579808.1

35. Acyl-phosphate:glycerol-3-phosphate acyltransferase (C18:1) (APG3PAT181)
   Glycerol 3-phosphate + Octadecanoyl-phosphate (n-C18:1) => 1-octadec-11-enoyl-sn-glycerol 3-phosphate + H+ + Phosphate  (cytosol)
   Genes: WP_004100835.1

36. 1-octadec-7-enoyl-sn-glycerol 3-phosphate O-acyltransferase (n-C18:1) (AGPAT181), EC 2.3.1.51
   1-octadec-11-enoyl-sn-glycerol 3-phosphate + Cis-octadec-11-enoyl-[acyl-carrier protein] (n-C18:1) => Acyl carrier protein + 1,2-dioctadec-11-enoyl-sn-glycerol 3-phosphate  (cytosol)
   Genes: WP_004101999.1

37. Aldose reductase (acetol) (ALR4x)
   Acetol + H+ + NADH => (R)-Propane-1,2-diol + NAD+  (cytosol)

38. Diacylglycerol kinase (n-C14:0) (DAGK140)
   1,2-Diacyl-sn-glycerol (ditetradecanoyl, n-C14:0) + ATP => ADP + H+ + 1,2-ditetradecanoyl-sn-glycerol 3-phosphate  (cytosol)
   Genes: WP_004103474.1

39. CDP-diacylglycerol synthetase (n-C14:0) (DASYN140), EC 2.7.7.41
   CTP + H+ + 1,2-ditetradecanoyl-sn-glycerol 3-phosphate => CDP-1,2-ditetradecanoylglycerol + Diphosphate  (cytosol)
   Genes: WP_004102845.1

40. Phosphatidylglycerol synthase (n-C14:0) (PGSA140)
   CDP-1,2-ditetradecanoylglycerol + Glycerol 3-phosphate => CMP + H+ + Phosphatidylglycerophosphate (ditetradecanoyl, n-C14:0)  (cytosol)

41. Diacylglycerol kinase (n-C14:1) (DAGK141)
   1,2-Diacyl-sn-glycerol (ditetradec-7-enoyl, n-C14:1) + ATP => ADP + H+ + 1,2-ditetradec-7-enoyl-sn-glycerol 3-phosphate  (cytosol)
   Genes: WP_004103474.1

42. Diacylglycerol kinase (n-C16:0) (DAGK160), EC 2.7.1.107
   1,2-Diacyl-sn-glycerol (dihexadecanoyl, n-C16:0) + ATP => ADP + H+ + 1,2-dihexadecanoyl-sn-glycerol 3-phosphate  (cytosol)
   Genes: WP_004103474.1

43. Diacylglycerol kinase (n-C16:1) (DAGK161)
   1,2-Diacyl-sn-glycerol (dihexadec-9-enoyl, n-C16:1) + ATP => ADP + H+ + 1,2-dihexadec-9-enoyl-sn-glycerol 3-phosphate  (cytosol)
   Genes: WP_004103474.1

44. Diacylglycerol kinase (n-C18:1) (DAGK181)
   1,2-Diacyl-sn-glycerol (dioctadec-11-enoyl, n-C18:1) + ATP => ADP + H+ + 1,2-dioctadec-11-enoyl-sn-glycerol 3-phosphate  (cytosol)
   Genes: WP_004103474.1

45. Lysophospholipase L2 (2-acylglycerophosphotidate, n-C12:0) (LPLIPAL2A120), EC 3.1.1.5
   2-dodecanoyl-sn-glycerol 3-phosphate + H2O => Dodecanoate (n-C12:0) + Glycerol 3-phosphate + 2 H+  (cytosol)

46. Glycerol-3-phosphate acyltransferase (C12:0) (G3PAT120), EC 2.3.1.15
   Dodecanoyl-ACP (n-C12:0ACP) + Glycerol 3-phosphate => 1-dodecanoyl-sn-glycerol 3-phosphate + Acyl carrier protein  (cytosol)
   Genes: WP_012579808.1

47. Glycerol-3-phosphate acyltransferase (C14:0) (G3PAT140), EC 2.3.1.15
   Glycerol 3-phosphate + Myristoyl-ACP (n-C14:0ACP) => 1-tetradecanoyl-sn-glycerol 3-phosphate + Acyl carrier protein  (cytosol)
   Genes: WP_012579808.1

48. 1-tetradecanoyl-sn-glycerol 3-phosphate O-acyltransferase (n-C14:0) (AGPAT140), EC 2.3.1.51
   1-tetradecanoyl-sn-glycerol 3-phosphate + Myristoyl-ACP (n-C14:0ACP) => Acyl carrier protein + 1,2-ditetradecanoyl-sn-glycerol 3-phosphate  (cytosol)

49. Glycerol-3-phosphate acyltransferase (C16:0) (G3PAT160), EC 2.3.1.15
   Glycerol 3-phosphate + Palmitoyl-ACP (n-C16:0ACP) => 1-hexadecanoyl-sn-glycerol 3-phosphate + Acyl carrier protein  (cytosol)
   Genes: WP_012579808.1

50. Glycerol-3-phosphate acyltransferase (C16:1) (G3PAT161), EC 2.3.1.15
   Glycerol 3-phosphate + Cis-hexadec-9-enoyl-[acyl-carrier protein] (n-C16:1) => 1-hexadec-9-enoyl-sn-glycerol 3-phosphate + Acyl carrier protein  (cytosol)
   Genes: WP_012579808.1

51. Glycerol-3-phosphate acyltransferase (C18:0) (G3PAT180), EC 2.3.1.15
   Glycerol 3-phosphate + Octadecanoyl-ACP (n-C18:0ACP) => 1-octadecanoyl-sn-glycerol 3-phosphate + Acyl carrier protein  (cytosol)
   Genes: WP_012579808.1

52. Glycerol-3-phosphate acyltransferase (C18:1) (G3PAT181), EC 2.3.1.15
   Glycerol 3-phosphate + Cis-octadec-11-enoyl-[acyl-carrier protein] (n-C18:1) => 1-octadec-11-enoyl-sn-glycerol 3-phosphate + Acyl carrier protein  (cytosol)
   Genes: WP_012579808.1

53. Glycerol-3-phosphate dehydrogenase (NAD) (G3PD1), EC 1.1.1.94
   Glycerol 3-phosphate + NAD+ <=> Dihydroxyacetone phosphate + H+ + NADH  (cytosol)
   Genes: WP_012579336.1 or WP_012579707.1

54. Lysophospholipase L2 (2-acylglycerophosphotidate, n-C16:1) (LPLIPAL2A161)
   2-hexadec-9-enoyl-sn-glycerol 3-phosphate + H2O => Glycerol 3-phosphate + 2 H+ + Hexadecenoate (n-C16:1)  (cytosol)

55. Lysophospholipase L2 (2-acylglycerophosphotidate, n-C18:0) (LPLIPAL2A180), EC 3.1.1.5
   2-octadecanoyl-sn-glycerol 3-phosphate + H2O => Glycerol 3-phosphate + 2 H+ + Octadecanoate (n-C18:0)  (cytosol)

56. Lysophospholipase L2 (2-acylglycerophosphotidate, n-C18:1) (LPLIPAL2A181)
   2-octadec-11-enoyl-sn-glycerol 3-phosphate + H2O => Glycerol 3-phosphate + 2 H+ + Octadecenoate (n-C18:1)  (cytosol)

57. Lysophospholipase L2 (2-acylglycerophosphoethanolamine, n-C16:1) (LPLIPAL2E161)
   2-Acyl-sn-glycero-3-phosphoethanolamine (n-C16:1) + H2O => Sn-Glycero-3-phosphoethanolamine + H+ + Hexadecenoate (n-C16:1)  (cytosol)

58. Glycerophosphodiester phosphodiesterase (Glycerophosphoethanolamine) (GPDDA2), EC 3.1.4.46
   Sn-Glycero-3-phosphoethanolamine + H2O => Ethanolamine + Glycerol 3-phosphate + H+  (cytosol)
   Genes: WP_012580257.1

59. Lysophospholipase L2 (2-acylglycerophosphoglycerol, n-C18:0) (LPLIPAL2G180)
   2-Acyl-sn-glycero-3-phosphoglycerol (n-C18:0) + H2O => Glycerophosphoglycerol + H+ + Octadecanoate (n-C18:0)  (cytosol)

60. Glycerophosphodiester phosphodiesterase (Glycerophosphoglycerol) (GPDDA4), EC 3.1.4.46
   Glycerophosphoglycerol + H2O => Glycerol + Glycerol 3-phosphate + H+  (cytosol)

61. Phosphatidate phosphatase (periplasmic, n-C14:0) (PAPA140pp)
   H2O + 1,2-ditetradecanoyl-sn-glycerol 3-phosphate => 1,2-Diacyl-sn-glycerol (ditetradecanoyl, n-C14:0) + Phosphate  (periplasm)

62. Phosphatidate phosphatase (periplasmic, n-C14:1) (PAPA141pp)
   H2O + 1,2-ditetradec-7-enoyl-sn-glycerol 3-phosphate => 1,2-Diacyl-sn-glycerol (ditetradec-7-enoyl, n-C14:1) + Phosphate  (periplasm)

63. Phosphatidate phosphatase (periplasmic, n-C16:0) (PAPA160pp), EC 3.1.3.4
   H2O + 1,2-dihexadecanoyl-sn-glycerol 3-phosphate => 1,2-Diacyl-sn-glycerol (dihexadecanoyl, n-C16:0) + Phosphate  (periplasm)

64. Phosphatidate phosphatase (periplasmic, n-C16:1) (PAPA161pp)
   H2O + 1,2-dihexadec-9-enoyl-sn-glycerol 3-phosphate => 1,2-Diacyl-sn-glycerol (dihexadec-9-enoyl, n-C16:1) + Phosphate  (periplasm)

65. Phosphatidate phosphatase (periplasmic, n-C18:1) (PAPA181pp)
   H2O + 1,2-dioctadec-11-enoyl-sn-glycerol 3-phosphate => 1,2-Diacyl-sn-glycerol (dioctadec-11-enoyl, n-C18:1) + Phosphate  (periplasm)

66. Phosphatidylglycerol phosphate phosphatase (periplasm, n-C14:0) (PGPP140pp)
   H2O + Phosphatidylglycerophosphate (ditetradecanoyl, n-C14:0) => Phosphatidylglycerol (ditetradecanoyl, n-C14:0) + Phosphate  (periplasm)

67. Phospholipase A2 (phosphatidylglycerol, n-C14:0) (periplasm) (PLIPA2G140pp)
   H2O + Phosphatidylglycerol (ditetradecanoyl, n-C14:0) => 1-Acyl-sn-glycero-3-phosphoglycerol (n-C14:0) + H+ + Tetradecanoate (n-C14:0)  (periplasm)

68. Lysophospholipase L1 (2-acylglycerophosphoglycerol, n-C14:0) (periplasm) (LPLIPAL1G140pp)
   1-Acyl-sn-glycero-3-phosphoglycerol (n-C14:0) + H2O => Glycerophosphoglycerol + H+ + Tetradecanoate (n-C14:0)  (periplasm)

69. Phosphatidylglycerol phosphate phosphatase (periplasm, n-C16:0) (PGPP160pp), EC 3.1.3.27
   H2O + Phosphatidylglycerophosphate (dihexadecanoyl, n-C16:0) => Phosphatidylglycerol (dihexadecanoyl, n-C16:0) + Phosphate  (periplasm)

70. Phospholipase A2 (phosphatidylglycerol, n-C16:0) (periplasm) (PLIPA2G160pp)
   H2O + Phosphatidylglycerol (dihexadecanoyl, n-C16:0) => 1-Acyl-sn-glycero-3-phosphoglycerol (n-C16:0) + H+ + Hexadecanoate (n-C16:0)  (periplasm)

71. Lysophospholipase L1 (2-acylglycerophosphoglycerol, n-C16:0) (periplasm) (LPLIPAL1G160pp)
   1-Acyl-sn-glycero-3-phosphoglycerol (n-C16:0) + H2O => Glycerophosphoglycerol + H+ + Hexadecanoate (n-C16:0)  (periplasm)

72. Phosphatidylglycerol phosphate phosphatase (periplasm, n-C18:0) (PGPP180pp), EC 3.1.3.27
   H2O + Phosphatidylglycerophosphate (dioctadecanoyl, n-C18:0) => Phosphatidylglycerol (dioctadecanoyl, n-C18:0) + Phosphate  (periplasm)

73. Phospholipase A1 (phosphatidylglycerol, n-C18:0) (periplasm) (PLIPA1G180pp)
   H2O + Phosphatidylglycerol (dioctadecanoyl, n-C18:0) => 2-Acyl-sn-glycero-3-phosphoglycerol (n-C18:0) + H+ + Octadecanoate (n-C18:0)  (periplasm)

74. Phospholipase A1 (phosphatidate, n-C12:0) (periplasm) (PLIPA1A120pp), EC 3.1.1.32
   H2O + 1,2-didodecanoyl-sn-glycerol 3-phosphate => 2-dodecanoyl-sn-glycerol 3-phosphate + Dodecanoate (n-C12:0)  (periplasm)

75. Phospholipase A1 (phosphatidate, n-C16:1) (periplasm) (PLIPA1A161pp)
   H2O + 1,2-dihexadec-9-enoyl-sn-glycerol 3-phosphate => 2-hexadec-9-enoyl-sn-glycerol 3-phosphate + Hexadecenoate (n-C16:1)  (periplasm)

76. Phospholipase A1 (phosphatidate, n-C18:0) (periplasm) (PLIPA1A180pp), EC 3.1.1.32
   H2O + 1,2-dioctadecanoyl-sn-glycerol 3-phosphate => 2-octadecanoyl-sn-glycerol 3-phosphate + Octadecanoate (n-C18:0)  (periplasm)

77. Phospholipase A1 (phosphatidate, n-C18:1) (periplasm) (PLIPA1A181pp)
   H2O + 1,2-dioctadec-11-enoyl-sn-glycerol 3-phosphate => 2-octadec-11-enoyl-sn-glycerol 3-phosphate + Octadecenoate (n-C18:1)  (periplasm)

78. Phospholipase A1 (phosphatidylethanolamine, n-C14:1) (periplasm) (PLIPA1E141pp)
   H2O + Phosphatidylethanolamine (ditetradec-7-enoyl, n-C14:1) => 2-Acyl-sn-glycero-3-phosphoethanolamine (n-C14:1) + H+ + Tetradecenoate (n-C14:1)  (periplasm)

79. Phospholipase A1 (phosphatidylethanolamine, n-C16:0) (periplasm) (PLIPA1E160pp), EC 3.1.1.32
   H2O + Phosphatidylethanolamine (dihexadecanoyl, n-C16:0) => 2-Acyl-sn-glycero-3-phosphoethanolamine (n-C16:0) + H+ + Hexadecanoate (n-C16:0)  (periplasm)

80. Phospholipase A1 (phosphatidylethanolamine, n-C16:1) (periplasm) (PLIPA1E161pp)
   H2O + Phosphatidylethanolamine (dihexadec-9enoyl, n-C16:1) => 2-Acyl-sn-glycero-3-phosphoethanolamine (n-C16:1) + H+ + Hexadecenoate (n-C16:1)  (periplasm)

81. Phospholipase A2 (phosphatidylethanolamine, n-C12:0) (periplasm) (PLIPA2E120pp)
   H2O + Phosphatidylethanolamine (didodecanoyl, n-C12:0) => 1-Acyl-sn-glycero-3-phosphoethanolamine (n-C12:0) + Dodecanoate (n-C12:0) + H+  (periplasm)

82. Lysophospholipase L1 (2-acylglycerophosphoethanolamine, n-C12:0) (periplasm) (LPLIPAL1E120pp)
   1-Acyl-sn-glycero-3-phosphoethanolamine (n-C12:0) + H2O => Dodecanoate (n-C12:0) + Sn-Glycero-3-phosphoethanolamine + H+  (periplasm)

Genes: WP_012579808.1, WP_004101999.1, WP_012579524.1, WP_004100835.1, WP_004103474.1, WP_004102845.1, WP_004102403.1, WP_012579336.1, WP_012579707.1, WP_012580257.1, WP_004101927.1